Hopanoid biosynthesis in Draconibacterium sediminis

Class: Secondary metabolite biosynthesis. Proteins placed by automatic annotation (unreviewed entries).

Other members. Genes: LH29_04685 (A0A0D8JFX0)
